O-Antigen nucleotide sugar biosynthesis - Brevibacterium flavum
KEGG pathway bfv00541
Organism: Brevibacterium flavum (Prokaryotes > Bacteria > Actinomycetota > Corynebacterium)
Derived from the reference map by orthology, which does not show that the pathway is active here.
Class: Metabolism > Glycan biosynthesis and metabolism

dTDP-L-Rha biosynthesis, Glc-1P => dTDP-L-Rha (module M00793, complete in this genome):
1) D-Glucose 1-phosphate => dTDP-glucose. dTTP + D-Glucose 1-phosphate <=> Diphosphate + dTDP-glucose (R02328, EC 2.7.7.24). Catalysed by glucose-1-phosphate thymidylyltransferase: C628_01865.
2) dTDP-glucose => dTDP-4-oxo-6-deoxy-D-glucose. dTDP-glucose <=> dTDP-4-oxo-6-deoxy-D-glucose + H2O (R06513, EC 4.2.1.46). Catalysed by dTDP-glucose 4,6-dehydratase: C628_01875, C628_01975.
3) dTDP-4-oxo-6-deoxy-D-glucose <=> dTDP-4-dehydro-beta-L-rhamnose (R06514, EC 5.1.3.13). Catalysed by dTDP-4-dehydrorhamnose 3,5-epimerase/reductase: C628_01870, C628_01970.
4) dTDP-4-dehydro-beta-L-rhamnose => dTDP-L-rhamnose. dTDP-L-rhamnose + NADP+ <=> dTDP-4-dehydro-beta-L-rhamnose + NADPH + H+ (R02777, EC 1.1.1.133). Catalysed by dTDP-4-dehydrorhamnose 3,5-epimerase/reductase: C628_01870, C628_01970.

UDP-ManNAcA biosynthesis, UDP-GlcNAc => UDP-ManNAcA (module M01014, complete in this genome):
1) UDP-N-acetyl-alpha-D-glucosamine <=> UDP-N-acetyl-D-mannosamine (R00420, EC 5.1.3.14). Catalysed by UDP-N-acetylglucosamine 2-epimerase (non-hydrolysing): C628_02055.
2) UDP-N-acetyl-D-mannosamine => UDP-N-acetyl-D-mannosaminouronate. UDP-N-acetyl-D-mannosamine + 2 NAD+ + H2O <=> UDP-N-acetyl-D-mannosaminouronate + 2 NADH + 2 H+ (R03317, EC 1.1.1.336). Catalysed by UDP-N-acetyl-D-mannosaminuronic acid dehydrogenase: C628_02140.

Further reactions:
- UDP-glucose => UDP-glucuronate. UDP-glucose + H2O + 2 NAD+ <=> UDP-glucuronate + 2 NADH + 2 H+ (R00286, EC 1.1.1.22). Catalysed by UDPglucose 6-dehydrogenase: C628_14165.
- D-Mannose 1-phosphate <=> GDP-mannose. GTP + D-Mannose 1-phosphate <=> Diphosphate + GDP-mannose (R00885, EC 2.7.7.13). Catalysed by mannose-1-phosphate guanylyltransferase: C628_04140.
- D-Glucose 1-phosphate <=> UDP-glucose. UTP + D-Glucose 1-phosphate <=> Diphosphate + UDP-glucose (R00289, EC 2.7.7.9). Catalysed by UTP--glucose-1-phosphate uridylyltransferase: C628_02250, C628_04860.
- N-Acetyl-alpha-D-glucosamine 1-phosphate => UDP-N-acetyl-alpha-D-glucosamine. UTP + N-Acetyl-alpha-D-glucosamine 1-phosphate <=> Diphosphate + UDP-N-acetyl-alpha-D-glucosamine (R00416, EC 2.7.7.23). Catalysed by bifunctional UDP-N-acetylglucosamine pyrophosphorylase / glucosamine-1-phosphate N-acetyltransferase: glmU (C628_05205).

Modules complete in this genome:
- dTDP-L-Rha biosynthesis, Glc-1P => dTDP-L-Rha (M00793)
- UDP-ManNAcA biosynthesis, UDP-GlcNAc => UDP-ManNAcA (M01014)
